Organism: Lotus japonicus
Source: MapMan bin assignment (MapMan store resource 543)

Genes assigned to this bin (1):
- lotjagi2g1v0421100

MapMan bin: Protein translocation > nucleus > nuclear pore complex (NPC) > outer ring > scaffold nucleoporin (ELYS)
Identifier: 23.5.1.1.10
Parent bin: Protein translocation > nucleus > nuclear pore complex (NPC) > outer ring
